Aminosugar metabolism in Bifidobacterium animalis subsp animalis ATCC 27672
Subsystem of AGORA2 Bifidobacterium animalis subsp animalis ATCC 27672, a genome-scale metabolic model of Bifidobacterium animalis subsp animalis ATCC 27672, version 2.01. It holds 13 reactions and 9 genes.

1. N-Acetylglucosamine-6-Phosphate Deacetylase (AGDC), EC 3.5.1.25
   N-acetyl-D-glucosamine 6-phosphate(2-) + H2O => Acetate + D-Glucosamine 6-phosphate  (cytosol)
   Genes: BAAA27672_RS06025

2. Glucosamine-6-Phosphate Deaminase (G6PDA), EC 3.5.99.6
   D-Glucosamine 6-phosphate + H2O => D-Fructose 6-phosphate + Ammonium  (cytosol)
   Genes: BAAA27672_RS06030

3. Glutamine-Fructose-6-Phosphate Transaminase (GF6PTA), EC 2.6.1.16
   D-Fructose 6-phosphate + L-glutamine => D-Glucosamine 6-phosphate + L-glutamate  (cytosol)
   Genes: BAAA27672_RS07525

4. Hexosaminidase (AHEXASE3), EC 3.2.1.52
   N,N-diacetylchitobiose + H2O <=> 2 N-acetyl-D-glucosamine  (cytosol)
   Genes: BAAA27672_RS04585

5. N-Acetylglucosamine 2-Epimerase (ACGAM2E), EC 5.1.3.8
   N-acetyl-D-glucosamine <=> N-acetyl-D-mannosamine  (cytosol)
   Genes: BAAA27672_RS00915

6. hexokinase (D-galactosamine:ATP) (HEX11)
   ATP + D-Galactosamine => ADP + D-galactosamine-6-phosphate  (cytosol)

7. Galactosamine-6-phosphate deaminase (GALAM6PDA)
   D-galactosamine-6-phosphate + H2O => Ammonium + D-Tagatose 6-phosphate  (cytosol)

8. UDP-N-Acetylglucosamine Diphosphorylase (UAGDP), EC 2.7.7.23
   N-Acetyl-D-glucosamine 1-phosphate + H+ + UTP => Diphosphate + UDP-N-acetyl-alpha-D-glucosamine(2-)  (cytosol)
   Genes: BAAA27672_RS03230 and BAAA27672_RS03230

9. UDP-N-acetylglucosamine 2-epimerase (UAG2E), EC 5.1.3.14
   UDP-N-acetyl-alpha-D-glucosamine(2-) <=> UDP-N-acetyl-D-mannosamine  (cytosol)

10. beta-1,4-N-acetylmannosaminyltransferase (UACMAMAT), EC 2.4.1.187
   UDP-N-acetyl-D-mannosamine + Undecaprenyl diphospho N-acetyl-glucosamine <=> N-Acetyl-beta-D-mannosaminyl-1,4-N-acetyl-D- glucosaminyldiphosphoundecaprenol + H+ + UDP  (cytosol)

11. UDP-N-Acetylglucosamine 4-Epimerase (UAG4E), EC 5.1.3.7
   UDP-N-acetyl-alpha-D-glucosamine(2-) <=> UDP-N-acetyl-D-galactosamine(2-)  (cytosol)
   Genes: BAAA27672_RS02500

12. UDP-N-acetylglucosamine 1-carboxyvinyltransferase (EC 2.5.1.7) (UAGCVT_r)
   Phosphoenolpyruvate + UDP-N-acetyl-alpha-D-glucosamine(2-) <=> phosphate + UDP-N-acetyl-3-O-(1-carboxyvinyl)-D-glucosamine  (cytosol)
   Genes: BAAA27672_RS01400

13. UDPgalactopyranose mutase (UDPGALM), EC 5.4.99.9
   UDP-D-galactose(2-) => UDP-D-galacto-1,4-furanose  (cytosol)
   Genes: BAAA27672_RS08090